Organism: Quercus lobata
Source: MapMan bin assignment (PLAZA 5.0)

Genes assigned to this bin (1):
- BIO2 (Radical SAM superfamily protein)

MapMan bin: Coenzyme metabolism > biotin biosynthesis > biotin synthase
Identifier: 7.6.3
Parent bin: Coenzyme metabolism > biotin biosynthesis
